Organism: Prochlorococcus marinus sub marinus CCMP1375 SS120, genome GCF_000007925.1 (Cyanobacteriota); 6 of 9 orthologous groups of one pathway present.

- SecA, Preprotein translocase subunit SecA (COG0653): PRO_RS08865 (WP_011125950.1, 946 aa)
- SecE, Preprotein translocase subunit SecE (COG0690): PRO_RS01165 (WP_011124387.1, 80 aa)
- SecY, Preprotein translocase subunit SecY (COG0201): PRO_RS08305 (WP_011125843.1, 439 aa)
- Srp, Signal recognition particle GTPase Srp/Ffh (COG0541): PRO_RS06685 (WP_011125511.1, 485 aa)
- FtsY, Signal recognition particle GTPase FtsY (COG0552): PRO_RS00050 (WP_011124165.1, 431 aa)
- YidC, Membrane protein insertase Oxa1/YidC/SpoIIIJ (COG0706): PRO_RS06395 (WP_011125453.1, 382 aa)
Not found in this genome: SecB (COG1952), SecG (COG1314), Oxa1 (COG1422)

Pathway or system: Sec pathway.
